Folate biosynthesis - Epinephelus lanceolatus (giant grouper)
KEGG pathway ely00790
Organism: Epinephelus lanceolatus (giant grouper) (Eukaryotes > Animals > Fishes > other Teleostei)
Genes are placed on KEGG's reference pathway by orthology. The organism may not use every step.
Class: Metabolism > Metabolism of cofactors and vitamins

Tetrahydrobiopterin biosynthesis, GTP => BH4 (module M00842, complete in this genome):
(1) GTP => Formamidopyrimidine nucleoside triphosphate. GTP + H2O <=> Formamidopyrimidine nucleoside triphosphate (R00428, EC 3.5.4.16). Catalysed by GTP cyclohydrolase IA: gch2 (117247428), gch1 (117260881).
(2) Formamidopyrimidine nucleoside triphosphate => 2,5-Diaminopyrimidine nucleoside triphosphate. Formamidopyrimidine nucleoside triphosphate + H2O <=> 2,5-Diaminopyrimidine nucleoside triphosphate + Formate (R05046, EC 3.5.4.16). Catalysed by GTP cyclohydrolase IA: gch2, gch1.
(3) 2,5-Diaminopyrimidine nucleoside triphosphate <=> 2,5-Diamino-6-(5'-triphosphoryl-3',4'-trihydroxy-2'-oxopentyl)-amino-4-oxopyrimidine (R05048, EC 3.5.4.16). Catalysed by GTP cyclohydrolase IA: gch2, gch1.
(4) 2,5-Diamino-6-(5'-triphosphoryl-3',4'-trihydroxy-2'-oxopentyl)-amino-4-oxopyrimidine => 7,8-Dihydroneopterin 3'-triphosphate. 7,8-Dihydroneopterin 3'-triphosphate + H2O <=> 2,5-Diamino-6-(5'-triphosphoryl-3',4'-trihydroxy-2'-oxopentyl)-amino-4-oxopyrimidine (R04639, EC 3.5.4.16). Catalysed by GTP cyclohydrolase IA: gch2, gch1.
(5) 7,8-Dihydroneopterin 3'-triphosphate => 6-Pyruvoyltetrahydropterin. 7,8-Dihydroneopterin 3'-triphosphate <=> 6-Pyruvoyltetrahydropterin + Triphosphate (R04286, EC 4.2.3.12). Catalysed by 6-pyruvoyltetrahydropterin/6-carboxytetrahydropterin synthase: pts (117247153).
(6) 6-Pyruvoyltetrahydropterin => Tetrahydrobiopterin. Tetrahydrobiopterin + 2 NADP+ <=> 6-Pyruvoyltetrahydropterin + 2 NADPH + 2 H+ (R08208, EC 1.1.1.153). Catalysed by sepiapterin reductase: spra (117269271).

Molybdenum cofactor biosynthesis, GTP => molybdenum cofactor (module M00880, complete in this genome):
(1) GTP => (8S)-3',8-Cyclo-7,8-dihydroguanosine 5'-triphosphate. GTP + S-Adenosyl-L-methionine + Reduced acceptor <=> (8S)-3',8-Cyclo-7,8-dihydroguanosine 5'-triphosphate + 5'-Deoxyadenosine + L-Methionine + Acceptor (R09394, EC 4.1.99.22). Catalysed by GTP 3',8-cyclase / cyclic pyranopterin monophosphate synthase: 117250974.
(2) (8S)-3',8-Cyclo-7,8-dihydroguanosine 5'-triphosphate => Precursor Z. (8S)-3',8-Cyclo-7,8-dihydroguanosine 5'-triphosphate + H2O <=> Precursor Z + Diphosphate (R11372, EC 4.6.1.17). Catalysed by GTP 3',8-cyclase / cyclic pyranopterin monophosphate synthase: 117250974.
(3) Precursor Z => Molybdopterin. Precursor Z + 2 Thiocarboxy-[sulfur-carrier protein] <=> Molybdopterin + 2 Sulfur-carrier protein (R09395, EC 2.8.1.12). Catalysed by molybdopterin synthase catalytic subunit: mocs2 (117269987).
(4) Molybdopterin => Adenylated molybdopterin. ATP + Molybdopterin <=> Diphosphate + Adenylated molybdopterin (R09726, EC 2.7.7.75). Catalysed by gephyrin: gphna (117267005), gphnb (117270658).
(5) Adenylated molybdopterin => Molybdoenzyme molybdenum cofactor. Adenylated molybdopterin + Molybdate <=> Molybdoenzyme molybdenum cofactor + AMP + H2O (R09735, EC 2.10.1.1). Catalysed by gephyrin: gphna, gphnb.

Tetrahydrofolate biosynthesis, GTP => THF (module M00126, partly present):
(1) GTP => Formamidopyrimidine nucleoside triphosphate. Reaction R00428 (gch2, gch1), as in step 1 of module M00842.
(2) Formamidopyrimidine nucleoside triphosphate => 2,5-Diaminopyrimidine nucleoside triphosphate. Reaction R05046 (gch2, gch1), as in step 2 of module M00842.
(3) 2,5-Diaminopyrimidine nucleoside triphosphate => 2,5-Diamino-6-(5'-triphosphoryl-3',4'-trihydroxy-2'-oxopentyl)-amino-4-oxopyrimidine. Reaction R05048 (gch2, gch1), as in step 3 of module M00842.
(4) 2,5-Diamino-6-(5'-triphosphoryl-3',4'-trihydroxy-2'-oxopentyl)-amino-4-oxopyrimidine => 7,8-Dihydroneopterin 3'-triphosphate. Reaction R04639 (gch2, gch1), as in step 4 of module M00842.
(5) 7,8-Dihydroneopterin 3'-triphosphate => Dihydroneopterin phosphate. Reaction R04638. No gene is listed for this step.
(6) Dihydroneopterin phosphate => 7,8-Dihydroneopterin. Reaction R04621. No gene is listed for this step.
Alternative to steps 5-6: 7,8-Dihydroneopterin 3'-triphosphate => 7,8-Dihydroneopterin. 7,8-Dihydroneopterin 3'-triphosphate + 3 H2O <=> 7,8-Dihydroneopterin + 3 Orthophosphate (R04620, EC 3.1.3.1). Catalysed by alkaline phosphatase: alpi.2 (117253511), alpi.1 (117253617), alpl (117257527), alp3 (117259470).
(7) 7,8-Dihydroneopterin => 6-(Hydroxymethyl)-7,8-dihydropterin. Reaction R03504. No gene is listed for this step.
(8) 6-(Hydroxymethyl)-7,8-dihydropterin => 6-Hydroxymethyl-7,8-dihydropterin diphosphate. Reaction R03503. No gene is listed for this step.
(9) From the product of step 7: 6-(Hydroxymethyl)-7,8-dihydropterin => Dihydropteroate. Reaction R03066. No gene is listed for this step.
(10) From the product of step 8: 6-Hydroxymethyl-7,8-dihydropterin diphosphate => Dihydropteroate. Reaction R03067. No gene is listed for this step.
(11) Dihydropteroate => Dihydrofolate. ATP + Dihydropteroate + L-Glutamate <=> ADP + Orthophosphate + Dihydrofolate (R02237, EC 6.3.2.17). Catalysed by folylpolyglutamate synthase: fpgs (117270052).
(12) Dihydrofolate <=> Tetrahydrofolate. Tetrahydrofolate + NAD+ <=> Dihydrofolate + NADH + H+ (R00936, EC 1.5.1.3). Catalysed by dihydrofolate reductase: dhfr (117252858), 117253622. Alternatively: Tetrahydrofolate + NADP+ <=> Dihydrofolate + NADPH + H+ (R00939, EC 1.5.1.3). Catalysed by dihydrofolate reductase: dhfr, 117253622.

Further reactions:
7,8-Dihydroneopterin 3'-triphosphate => 6-Carboxy-5,6,7,8-tetrahydropterin. 7,8-Dihydroneopterin 3'-triphosphate + H2O <=> 6-Carboxy-5,6,7,8-tetrahydropterin + Acetaldehyde + Triphosphate (R09959, EC 4.1.2.50). Catalysed by 6-pyruvoyltetrahydropterin/6-carboxytetrahydropterin synthase: pts.
Dihydrofolate <=> Folate. Dihydrofolate + NAD+ <=> Folate + NADH + H+ (R02235, EC 1.5.1.3). Catalysed by dihydrofolate reductase: dhfr, 117253622.
Folate => Tetrahydrofolate. Tetrahydrofolate + 2 NAD+ <=> Folate + 2 NADH + 2 H+ (R00937, EC 1.5.1.3). Catalysed by dihydrofolate reductase: dhfr, 117253622.
Tetrahydrofolate <=> THF-L-glutamate. ATP + Tetrahydrofolate + L-Glutamate <=> ADP + Orthophosphate + THF-L-glutamate (R00942, EC 6.3.2.17). Catalysed by folylpolyglutamate synthase: fpgs.
Folate => Tetrahydrofolate. Tetrahydrofolate + 2 NADP+ <=> Folate + 2 NADPH + 2 H+ (R00940, EC 1.5.1.3). Catalysed by dihydrofolate reductase: dhfr, 117253622.
Dihydrofolate <=> Folate. Dihydrofolate + NADP+ <=> Folate + NADPH + H+ (R02236, EC 1.5.1.3). Catalysed by dihydrofolate reductase: dhfr, 117253622.
6-Pyruvoyltetrahydropterin => 6-Lactoyl-5,6,7,8-tetrahydropterin. 6-Lactoyl-5,6,7,8-tetrahydropterin + NADP+ <=> 6-Pyruvoyltetrahydropterin + NADPH + H+ (R04285, EC 1.1.1.184, 1.1.1.21). Catalysed by aldehyde reductase: 117248943; carbonyl reductase 1: cbr1 (117271559).
6-Lactoyl-5,6,7,8-tetrahydropterin => Tetrahydrobiopterin. Tetrahydrobiopterin + NADP+ <=> 6-Lactoyl-5,6,7,8-tetrahydropterin + NADPH + H+ (R01813, EC 1.1.1.153). Catalysed by sepiapterin reductase: spra.
Tetrahydrobiopterin => 4a-Hydroxytetrahydrobiopterin. L-Phenylalanine + Tetrahydrobiopterin + Oxygen <=> L-Tyrosine + 4a-Hydroxytetrahydrobiopterin (R07211, EC 1.14.16.1). Catalysed by phenylalanine-4-hydroxylase: pah (117249414).
4a-Hydroxytetrahydrobiopterin => Dihydrobiopterin. 4a-Hydroxytetrahydrobiopterin <=> Dihydrobiopterin + H2O (R04734, EC 4.2.1.96). Catalysed by 4a-hydroxytetrahydrobiopterin dehydratase: pcbd1 (117248368), 117272079.
Dihydrobiopterin <=> Tetrahydrobiopterin. Dihydrobiopterin + NADH + H+ <=> Tetrahydrobiopterin + NAD+ (R01793, EC 1.5.1.34). Catalysed by dihydropteridine reductase: qdpra (117261452).
Tetrahydrobiopterin => 4a-Hydroxytetrahydrobiopterin. L-Tyrosine + Tetrahydrobiopterin + Oxygen <=> 3,4-Dihydroxy-L-phenylalanine + 4a-Hydroxytetrahydrobiopterin (R07212, EC 1.14.16.2). Catalysed by tyrosine 3-monooxygenase: th2 (117249390), th (117261762).
Tetrahydrobiopterin => 4a-Hydroxytetrahydrobiopterin. L-Tryptophan + Tetrahydrobiopterin + Oxygen <=> 5-Hydroxy-L-tryptophan + 4a-Hydroxytetrahydrobiopterin (R07213, EC 1.14.16.4). Catalysed by tryptophan 5-monooxygenase: 117257841, tph1a (117261799), tph2 (117261880).
Dihydrobiopterin <=> Tetrahydrobiopterin. Dihydrobiopterin + NADPH + H+ <=> Tetrahydrobiopterin + NADP+ (R01794, EC 1.5.1.34). Catalysed by dihydropteridine reductase: qdpra.
7,8-Dihydrobiopterin => Tetrahydrobiopterin. Tetrahydrobiopterin + NADP+ <=> 7,8-Dihydrobiopterin + NADPH + H+ (R11765, EC 1.5.1.3). Catalysed by dihydrofolate reductase: dhfr, 117253622.
Sepiapterin => 7,8-Dihydrobiopterin. 7,8-Dihydrobiopterin + NADP+ <=> Sepiapterin + NADPH + H+ (R02975, EC 1.1.1.153, 1.1.1.184). Catalysed by sepiapterin reductase: spra; carbonyl reductase 1: cbr1.
6-Pyruvoyltetrahydropterin => 6-(1'-Hydroxy-2'-oxopropyl)-tetrahydropterin. 6-(1'-Hydroxy-2'-oxopropyl)-tetrahydropterin + NADP+ <=> 6-Pyruvoyltetrahydropterin + NADPH + H+ (R11763, EC 1.1.1.153). Catalysed by sepiapterin reductase: spra.
6-(1'-Hydroxy-2'-oxopropyl)-tetrahydropterin => Tetrahydrobiopterin. Tetrahydrobiopterin + NADP+ <=> 6-(1'-Hydroxy-2'-oxopropyl)-tetrahydropterin + NADPH + H+ (R11764, EC 1.1.1.21). Catalysed by aldehyde reductase: 117248943.
Molybdoenzyme molybdenum cofactor => Thio-molybdenum cofactor. Molybdoenzyme molybdenum cofactor + L-Cysteine + Reduced acceptor + H+ <=> Thio-molybdenum cofactor + L-Alanine + H2O + Acceptor (R11583, EC 2.8.1.9). Catalysed by molybdenum cofactor sulfurtransferase: mocos (117248419).
THF-polyglutamate <=> THF-polyglutamate. ATP + THF-polyglutamate(n) + L-Glutamate <=> ADP + Orthophosphate + THF-polyglutamate(n+1) (R04241, EC 6.3.2.17). Catalysed by folylpolyglutamate synthase: fpgs.
THF-polyglutamate => Tetrahydrofolate. THF-polyglutamate + (n-1) H2O <=> Tetrahydrofolate + (n-1) L-Glutamate (R04242, EC 3.4.19.9). Catalysed by gamma-glutamyl hydrolase: 117256558.

Modules complete in this genome:
Tetrahydrobiopterin biosynthesis, GTP => BH4 (M00842)
Molybdenum cofactor biosynthesis, GTP => molybdenum cofactor (M00880)
